A KEGG organism pathway
Organism: Streptomyces rectiverticillatus (Prokaryotes > Bacteria > Actinomycetota > Streptomyces)
The steps and any description are KEGG's general ones. This genome's genes are matched to them by orthology.

[Reactions]
- 1-Hydroxymethylnaphthalene => 1-Naphthaldehyde. 1-Hydroxymethylnaphthalene + NAD+ <=> 1-Naphthaldehyde + NADH + H+ (R06917, EC 1.1.1.1). Catalysed by S-(hydroxymethyl)glutathione dehydrogenase / alcohol dehydrogenase: FGW37_06980, FGW37_09760; alcohol dehydrogenase, propanol-preferring: FGW37_31115.
- (2-Naphthyl)methanol => 2-Naphthaldehyde. (2-Naphthyl)methanol + NAD+ <=> 2-Naphthaldehyde + NADH + H+ (R06927, EC 1.1.1.1). Catalysed by S-(hydroxymethyl)glutathione dehydrogenase / alcohol dehydrogenase: FGW37_06980, FGW37_09760; alcohol dehydrogenase, propanol-preferring: FGW37_31115.

Name of this pathway: Naphthalene degradation - Streptomyces rectiverticillatus
KEGG pathway srk00626
Class: Metabolism > Xenobiotics biodegradation and metabolism
